Ligand: cdcp1
Organism: Xenopus tropicalis

Receptors in cell-cell communication lists:
- prss12: listed by ConnectomeDB2025; inferred from the human pair; PMID 28760953, 39455095